Lipopolysaccharide biosynthesis in Acinetobacter amyesii

Class: Bacterial outer membrane biogenesis. Proteins placed by automatic annotation (unreviewed entries).

Member: 3-deoxy-8-phosphooctulonate synthase (EC 2.5.1.55). Genes: kdsA (B1202_00195, A0A1T1H5V9)
  D-arabinose 5-phosphate + phosphoenolpyruvate + H2O = 3-deoxy-alpha-D-manno-2-octulosonate-8-phosphate + phosphate [RHEA:14053]
Member: Kdo2-lipid IVA acyltransferase (EC 2.3.1.241). Genes: lpxL (B1202_06200, A0A1T1H3X3)
  an alpha-Kdo-(2->4)-alpha-Kdo-(2->6)-lipid IVA + a fatty acyl-[ACP] = an alpha-Kdo-(2->4)-alpha-Kdo-(2->6)-(acyl)-lipid IVA + holo-[ACP] [RHEA:69396]
